Purine metabolism - Macrotis lagotis (bilby)
KEGG pathway mlao00230
Organism: Macrotis lagotis (bilby) (Eukaryotes > Animals > Mammals > other Metatheria)
Derived from the reference map by orthology, which does not show that the pathway is active here.
Only part of this genome's gene assignments is listed here.
Class: Metabolism > Nucleotide metabolism

[De novo purine biosynthesis, PRPP + glutamine => IMP (module M00048, complete in this genome)]
Step 1: 5-Phospho-alpha-D-ribose 1-diphosphate + L-Glutamine => 5-Phosphoribosylamine. 5-Phosphoribosylamine + Diphosphate + L-Glutamate <=> L-Glutamine + 5-Phospho-alpha-D-ribose 1-diphosphate + H2O (R01072, EC 2.4.2.14). Catalysed by amidophosphoribosyltransferase: PPAT (141517908).
Step 2: 5-Phosphoribosylamine => 5'-Phosphoribosylglycinamide. ATP + 5-Phosphoribosylamine + Glycine <=> ADP + Orthophosphate + 5'-Phosphoribosylglycinamide (R04144, EC 6.3.4.13). Catalysed by phosphoribosylamine--glycine ligase / phosphoribosylglycinamide formyltransferase / phosphoribosylformylglycinamidine cyclo-ligase: GART (141506885).
Step 3: 5'-Phosphoribosylglycinamide => 5'-Phosphoribosyl-N-formylglycinamide. 10-Formyltetrahydrofolate + 5'-Phosphoribosylglycinamide <=> Tetrahydrofolate + 5'-Phosphoribosyl-N-formylglycinamide (R04325, EC 2.1.2.2). Catalysed by phosphoribosylamine--glycine ligase / phosphoribosylglycinamide formyltransferase / phosphoribosylformylglycinamidine cyclo-ligase: GART.
Step 4: 5'-Phosphoribosyl-N-formylglycinamide => 2-(Formamido)-N1-(5'-phosphoribosyl)acetamidine. ATP + 5'-Phosphoribosyl-N-formylglycinamide + L-Glutamine + H2O <=> ADP + Orthophosphate + 2-(Formamido)-N1-(5'-phosphoribosyl)acetamidine + L-Glutamate (R04463, EC 6.3.5.3). Catalysed by phosphoribosylformylglycinamidine synthase: PFAS (141514610).
Step 5: 2-(Formamido)-N1-(5'-phosphoribosyl)acetamidine => Aminoimidazole ribotide. ATP + 2-(Formamido)-N1-(5'-phosphoribosyl)acetamidine <=> ADP + Orthophosphate + Aminoimidazole ribotide (R04208, EC 6.3.3.1). Catalysed by phosphoribosylamine--glycine ligase / phosphoribosylglycinamide formyltransferase / phosphoribosylformylglycinamidine cyclo-ligase: GART.
Step 6: Aminoimidazole ribotide => 5-Carboxyamino-1-(5-phospho-D-ribosyl)imidazole. Reaction R07404.
Step 7: 5-Carboxyamino-1-(5-phospho-D-ribosyl)imidazole <=> 1-(5-Phospho-D-ribosyl)-5-amino-4-imidazolecarboxylate. Reaction R07405.
  Alternative to steps 6-7: Aminoimidazole ribotide <=> 1-(5-Phospho-D-ribosyl)-5-amino-4-imidazolecarboxylate. 1-(5-Phospho-D-ribosyl)-5-amino-4-imidazolecarboxylate <=> Aminoimidazole ribotide + CO2 (R04209, EC 4.1.1.21). Catalysed by phosphoribosylaminoimidazole carboxylase / phosphoribosylaminoimidazole-succinocarboxamide synthase: 141517909.
Step 8: 1-(5-Phospho-D-ribosyl)-5-amino-4-imidazolecarboxylate <=> 1-(5'-Phosphoribosyl)-5-amino-4-(N-succinocarboxamide)-imidazole. ATP + 1-(5-Phospho-D-ribosyl)-5-amino-4-imidazolecarboxylate + L-Aspartate <=> ADP + Orthophosphate + 1-(5'-Phosphoribosyl)-5-amino-4-(N-succinocarboxamide)-imidazole (R04591, EC 6.3.2.6). Catalysed by phosphoribosylaminoimidazole carboxylase / phosphoribosylaminoimidazole-succinocarboxamide synthase: 141517909.
Step 9: 1-(5'-Phosphoribosyl)-5-amino-4-(N-succinocarboxamide)-imidazole <=> 1-(5'-Phosphoribosyl)-5-amino-4-imidazolecarboxamide. 1-(5'-Phosphoribosyl)-5-amino-4-(N-succinocarboxamide)-imidazole <=> Fumarate + 1-(5'-Phosphoribosyl)-5-amino-4-imidazolecarboxamide (R04559, EC 4.3.2.2). Catalysed by adenylosuccinate lyase: ADSL (141515435).
Step 10: 1-(5'-Phosphoribosyl)-5-amino-4-imidazolecarboxamide => 1-(5'-Phosphoribosyl)-5-formamido-4-imidazolecarboxamide. 10-Formyltetrahydrofolate + 1-(5'-Phosphoribosyl)-5-amino-4-imidazolecarboxamide <=> Tetrahydrofolate + 1-(5'-Phosphoribosyl)-5-formamido-4-imidazolecarboxamide (R04560, EC 2.1.2.3). Catalysed by phosphoribosylaminoimidazolecarboxamide formyltransferase / IMP cyclohydrolase: ATIC (141490974).
Step 11: 1-(5'-Phosphoribosyl)-5-formamido-4-imidazolecarboxamide <=> IMP. IMP + H2O <=> 1-(5'-Phosphoribosyl)-5-formamido-4-imidazolecarboxamide (R01127, EC 3.5.4.10). Catalysed by phosphoribosylaminoimidazolecarboxamide formyltransferase / IMP cyclohydrolase: ATIC.

[Adenine ribonucleotide degradation, AMP => Urate (module M00958, complete in this genome)]
Step 1: AMP => IMP. AMP + H2O <=> IMP + Ammonia (R00181, EC 3.5.4.6). Catalysed by AMP deaminase: AMPD2 (141488355), AMPD1 (141488433), AMPD3 (141518353).
Step 2: IMP => Inosine. IMP + H2O <=> Inosine + Orthophosphate (R01126, EC 3.1.3.5). Catalysed by 5'-nucleotidase: NT5M (141502323), NT5C1A (141508746), NT5DC4 (141513169), 141518609, NT5C2 (141521336); 5'-nucleotidase: NT5E (141487655).
Step 3: From the substrate of step 1: AMP => Adenosine. AMP + H2O <=> Adenosine + Orthophosphate (R00183, EC 3.1.3.5). Catalysed by 5'-nucleotidase: NT5M, NT5C1A, NT5DC4, 141518609, NT5C2; 5'-nucleotidase: NT5E.
Step 4: Adenosine => Inosine. Adenosine + H2O <=> Inosine + Ammonia (R01560, EC 3.5.4.4). Catalysed by adenosine deaminase: ADA (141504818); adenosine deaminase CECR1: ADA2 (141493510).
Step 5: Inosine <=> Hypoxanthine. Inosine + Orthophosphate <=> Hypoxanthine + alpha-D-Ribose 1-phosphate (R01863, EC 2.4.2.1). Catalysed by purine-nucleoside phosphorylase: PNP (141521946).
Step 6: Hypoxanthine => Xanthine. Hypoxanthine + NAD+ + H2O <=> Xanthine + NADH + H+ (R01768, EC 1.17.1.4). Catalysed by xanthine dehydrogenase/oxidase: XDH (141504574). Alternatively: Hypoxanthine + Oxygen + H2O <=> Xanthine + Hydrogen peroxide (R01769, EC 1.17.3.2). Catalysed by xanthine dehydrogenase/oxidase: XDH.
Step 7: Xanthine => Urate. Xanthine + NAD+ + H2O <=> Urate + NADH + H+ (R02103, EC 1.17.1.4). Catalysed by xanthine dehydrogenase/oxidase: XDH. Alternatively: Xanthine + H2O + Oxygen <=> Urate + Hydrogen peroxide (R02107, EC 1.17.3.2). Catalysed by xanthine dehydrogenase/oxidase: XDH.

[Purine degradation, xanthine => urea (module M00546, complete in this genome)]
Step 1: Xanthine => Urate. Reaction R02103 (XDH), as in step 7 of module M00958. Alternatively: Reaction R02107 (XDH), as in step 7 of module M00958.
Step 2: Urate => 5-Hydroxyisourate. Urate + Oxygen + H2O <=> 5-Hydroxyisourate + Hydrogen peroxide (R02106, EC 1.7.3.3). Catalysed by urate oxidase: 141512683.
Step 3: 5-Hydroxyisourate => 5-Hydroxy-2-oxo-4-ureido-2,5-dihydro-1H-imidazole-5-carboxylate. 5-Hydroxyisourate + H2O <=> 5-Hydroxy-2-oxo-4-ureido-2,5-dihydro-1H-imidazole-5-carboxylate (R06601, EC 3.5.2.17). Catalysed by 5-hydroxyisourate hydrolase: 141497833.
Step 4: 5-Hydroxy-2-oxo-4-ureido-2,5-dihydro-1H-imidazole-5-carboxylate => (S)-Allantoin. 5-Hydroxy-2-oxo-4-ureido-2,5-dihydro-1H-imidazole-5-carboxylate <=> (S)-Allantoin + CO2 (R06604, EC 4.1.1.97). Catalysed by 2-oxo-4-hydroxy-4-carboxy-5-ureidoimidazoline decarboxylase: URAD (141507952).
Step 5: (S)-Allantoin <=> Allantoate. (S)-Allantoin + H2O <=> Allantoate (R02425, EC 3.5.2.5). Catalysed by allantoinase: 141490626.
Step 6: Allantoate <=> Urea. Allantoate + H2O <=> (S)-Ureidoglycolate + Urea (R02422, EC 3.5.3.4). Catalysed by allantoicase: ALLC (141504529).

[Adenine ribonucleotide biosynthesis, IMP => ADP,ATP (module M00049, complete in this genome)]
Step 1: IMP => N6-(1,2-Dicarboxyethyl)-AMP. GTP + IMP + L-Aspartate <=> GDP + Orthophosphate + N6-(1,2-Dicarboxyethyl)-AMP (R01135, EC 6.3.4.4). Catalysed by adenylosuccinate synthase: ADSS1 (141506434), ADSS2 (141513239).
Step 2: N6-(1,2-Dicarboxyethyl)-AMP => AMP. N6-(1,2-Dicarboxyethyl)-AMP <=> Fumarate + AMP (R01083, EC 4.3.2.2). Catalysed by adenylosuccinate lyase: ADSL.
Step 3: AMP <=> ADP. ATP + AMP <=> 2 ADP (R00127, EC 2.7.4.3). Catalysed by adenylate kinase: AK8 (141505214), AK1 (141505327), AK7 (141506339), AK2 (141508815), AK5 (141512304), AK4 (141512371); adenylate kinase: AK6 (141502913). Alternatively: Nucleoside triphosphate + AMP <=> NDP + ADP (R00333, EC 2.7.4.10). Catalysed by nucleoside-triphosphate--adenylate kinase: AK3 (141495760).
Step 4: ADP <=> ATP. ATP + NDP <=> ADP + Nucleoside triphosphate (R00331, EC 2.7.4.6). Catalysed by nucleoside-diphosphate kinase: NME4 (141495564), 141501727, NME7 (141512761), 141513661, NME1 (141513662), NME6 (141515590).

[Guanine ribonucleotide biosynthesis, IMP => GDP,GTP (module M00050, complete in this genome)]
Step 1: IMP => Xanthosine 5'-phosphate. IMP + NAD+ + H2O <=> Xanthosine 5'-phosphate + NADH + H+ (R01130, EC 1.1.1.205). Catalysed by IMP dehydrogenase: 141492972, IMPDH2 (141495964).
Step 2: Xanthosine 5'-phosphate => GMP. ATP + Xanthosine 5'-phosphate + Ammonia <=> AMP + Diphosphate + GMP (R01230, EC 6.3.5.2). Catalysed by GMP synthase (glutamine-hydrolysing): GMPS (141490652). Alternatively: ATP + Xanthosine 5'-phosphate + L-Glutamine + H2O <=> AMP + Diphosphate + GMP + L-Glutamate (R01231, EC 6.3.5.2). Catalysed by GMP synthase (glutamine-hydrolysing): GMPS.
Step 3: GMP <=> GDP. ATP + GMP <=> ADP + GDP (R00332, EC 2.7.4.8). Catalysed by guanylate kinase: GUK1 (141495907).
Step 4: GDP <=> GTP. ATP + GDP <=> ADP + GTP (R00330, EC 2.7.4.6). Catalysed by nucleoside-diphosphate kinase: NME4, 141501727, NME7, 141513661, NME1, NME6.

[Guanine ribonucleotide degradation, GMP => Urate (module M00959, complete in this genome)]
Step 1: GMP => Guanosine. GMP + H2O <=> Guanosine + Orthophosphate (R01227, EC 3.1.3.5). Catalysed by 5'-nucleotidase: NT5M, NT5C1A, NT5DC4, 141518609, NT5C2; 5'-nucleotidase: NT5E.
Step 2: Guanosine <=> Guanine. Guanosine + Orthophosphate <=> Guanine + alpha-D-Ribose 1-phosphate (R02147, EC 2.4.2.1). Catalysed by purine-nucleoside phosphorylase: PNP.
Step 3: Guanine => Xanthine. Guanine + H2O <=> Xanthine + Ammonia (R01676, EC 3.5.4.3). Catalysed by guanine deaminase: GDA (141498428).
Step 4: Xanthine => Urate. Reaction R02103 (XDH), as in step 7 of module M00958. Alternatively: Reaction R02107 (XDH), as in step 7 of module M00958.

[Deoxyribonucleotide biosynthesis, ADP/GDP/CDP/UDP => dATP/dGTP/dCTP/dUTP (module M00053, complete in this genome)]
Step 1: ADP => dADP. dADP + Thioredoxin disulfide + H2O <=> Thioredoxin + ADP (R02017, EC 1.17.4.1). Catalysed by ribonucleoside-diphosphate reductase subunit M1: RRM1 (141508588); ribonucleoside-diphosphate reductase subunit M2: RRM2B (141497911), RRM2 (141504637).
Step 2: dADP <=> dATP. ATP + dADP <=> ADP + dATP (R01137, EC 2.7.4.6). Catalysed by nucleoside-diphosphate kinase: NME4, 141501727, NME7, 141513661, NME1, NME6.
Step 3: New starting compound: GDP => dGDP. dGDP + Thioredoxin disulfide + H2O <=> GDP + Thioredoxin (R02019, EC 1.17.4.1). Catalysed by ribonucleoside-diphosphate reductase subunit M1: RRM1; ribonucleoside-diphosphate reductase subunit M2: RRM2B, RRM2.
Step 4: dGDP <=> dGTP. ATP + dGDP <=> ADP + dGTP (R01857, EC 2.7.4.6). Catalysed by nucleoside-diphosphate kinase: NME4, 141501727, NME7, 141513661, NME1, NME6.
Step 5: New starting compound: CDP => dCDP. dCDP + Thioredoxin disulfide + H2O <=> Thioredoxin + CDP (R02024, EC 1.17.4.1). Catalysed by ribonucleoside-diphosphate reductase subunit M1: RRM1; ribonucleoside-diphosphate reductase subunit M2: RRM2B, RRM2.
Step 6: dCDP => dCTP. ATP + dCDP <=> ADP + dCTP (R02326, EC 2.7.4.6). Catalysed by nucleoside-diphosphate kinase: NME4, 141501727, NME7, 141513661, NME1, NME6.
Step 7: New starting compound: UDP => dUDP. dUDP + Thioredoxin disulfide + H2O <=> Thioredoxin + UDP (R02018, EC 1.17.4.1). Catalysed by ribonucleoside-diphosphate reductase subunit M1: RRM1; ribonucleoside-diphosphate reductase subunit M2: RRM2B, RRM2.
Step 8: dUDP => dUTP. ATP + dUDP <=> ADP + dUTP (R02331, EC 2.7.4.6). Catalysed by nucleoside-diphosphate kinase: NME4, 141501727, NME7, 141513661, NME1, NME6.

[Further reactions]
  D-Ribose 5-phosphate => 5-Phospho-alpha-D-ribose 1-diphosphate. ATP + D-Ribose 5-phosphate <=> AMP + 5-Phospho-alpha-D-ribose 1-diphosphate (R01049, EC 2.7.6.1). Catalysed by ribose-phosphate pyrophosphokinase: PRPS2 (141491467), PRPS1 (141503477).
  1-(5'-Phosphoribosyl)-5-amino-4-imidazolecarboxamide <=> 5-Amino-4-imidazolecarboxyamide. 1-(5'-Phosphoribosyl)-5-amino-4-imidazolecarboxamide + Diphosphate <=> 5-Amino-4-imidazolecarboxyamide + 5-Phospho-alpha-D-ribose 1-diphosphate (R04378, EC 2.4.2.7). Catalysed by adenine phosphoribosyltransferase: APRT (141498195).
  Adenine <=> Deoxyadenosine. Deoxyadenosine + Orthophosphate <=> Adenine + 2-Deoxy-D-ribose 1-phosphate (R02557, EC 2.4.2.1). Catalysed by purine-nucleoside phosphorylase: PNP.
  Deoxyadenosine => dAMP. ATP + Deoxyadenosine <=> ADP + dAMP (R02089, EC 2.7.1.76). Catalysed by deoxycitidine/deoxyadenosine/deoxyguanosine kinase: DCK (141517436).
  dAMP <=> dADP. ATP + dAMP <=> ADP + dADP (R01547, EC 2.7.4.3). Catalysed by adenylate kinase: AK8, AK1, AK7, AK2, AK5, AK4; adenylate kinase: AK6.
  dAMP <=> Deoxyadenosine. dAMP + H2O <=> Deoxyadenosine + Orthophosphate (R02088, EC 3.1.3.5, 3.1.3.89). Catalysed by 5'-nucleotidase: NT5M, NT5C1A, NT5DC4, 141518609, NT5C2; 5'-deoxynucleotidase: HDDC2 (141487916); 5'-nucleotidase: NT5E.
  Deoxyadenosine => Deoxyinosine. Deoxyadenosine + H2O <=> Deoxyinosine + Ammonia (R02556, EC 3.5.4.4). Catalysed by adenosine deaminase: ADA; adenosine deaminase CECR1: ADA2.
  Deoxyinosine <=> Hypoxanthine. Deoxyinosine + Orthophosphate <=> Hypoxanthine + 2-Deoxy-D-ribose 1-phosphate (R02748, EC 2.4.2.1). Catalysed by purine-nucleoside phosphorylase: PNP.
  Adenine => 8-Hydroxyadenine. Adenine + NAD+ + H2O <=> 8-Hydroxyadenine + NADH + H+ (R12987, EC 1.17.1.4). Catalysed by xanthine dehydrogenase/oxidase: XDH.
  8-Hydroxyadenine => 2,8-Dihydroxyadenine. 8-Hydroxyadenine + NAD+ + H2O <=> 2,8-Dihydroxyadenine + NADH + H+ (R12988, EC 1.17.1.4). Catalysed by xanthine dehydrogenase/oxidase: XDH.
  8-Hydroxyadenine => 2,8-Dihydroxyadenine. 8-Hydroxyadenine + H2O + Oxygen <=> 2,8-Dihydroxyadenine + Hydrogen peroxide (R12990, EC 1.17.3.2). Catalysed by xanthine dehydrogenase/oxidase: XDH.
  Adenine => 8-Hydroxyadenine. Adenine + H2O + Oxygen <=> 8-Hydroxyadenine + Hydrogen peroxide (R12989, EC 1.17.3.2). Catalysed by xanthine dehydrogenase/oxidase: XDH.
  AMP <=> Adenine. AMP + Diphosphate <=> Adenine + 5-Phospho-alpha-D-ribose 1-diphosphate (R00190, EC 2.4.2.7). Catalysed by adenine phosphoribosyltransferase: APRT.
  Adenosine <=> AMP. ATP + Adenosine <=> ADP + AMP (R00185, EC 2.7.1.20). Catalysed by adenosine kinase: ADK (141520924).
  Adenosine <=> Adenine. Adenosine + Orthophosphate <=> Adenine + alpha-D-Ribose 1-phosphate (R01561, EC 2.4.2.1). Catalysed by purine-nucleoside phosphorylase: PNP.
  Xanthosine 5'-phosphate => Xanthosine. Xanthosine 5'-phosphate + H2O <=> Xanthosine + Orthophosphate (R02719, EC 3.1.3.5). Catalysed by 5'-nucleotidase: NT5M, NT5C1A, NT5DC4, 141518609, NT5C2; 5'-nucleotidase: NT5E.
  Xanthosine <=> Xanthine. Xanthosine + Orthophosphate <=> Xanthine + alpha-D-Ribose 1-phosphate (R02297, EC 2.4.2.1). Catalysed by purine-nucleoside phosphorylase: PNP.
  ADP => AMP. ADP + H2O <=> AMP + Orthophosphate (R00122, EC 3.6.1.5). Catalysed by apyrase: ENTPD3 (141494428), ENTPD8 (141505092), ENTPD1 (141521110).
  P1,P4-Bis(5'-adenosyl)tetraphosphate => ATP. P1,P4-Bis(5'-adenosyl)tetraphosphate + H2O <=> ATP + AMP (R00184, EC 3.6.1.17). Catalysed by bis(5'-nucleosidyl)-tetraphosphatase: NUDT2 (141495370).
  ATP => ADP. ATP + H2O <=> ADP + Orthophosphate (R00086, EC 3.6.1.15, 3.6.1.5, 3.6.1.-). Catalysed by adenosinetriphosphatase: ENTPD2 (141505102); apyrase: ENTPD3, ENTPD8, ENTPD1; nucleoside-triphosphatase: NTPCR (141513298).
  ATP => AMP. ATP + H2O <=> AMP + Diphosphate (R00087, EC 3.6.1.9). Catalysed by ectonucleotide pyrophosphatase/phosphodiesterase family member 1/3: ENPP3 (141487960), ENPP1 (141487963).
  ATP => 3',5'-Cyclic AMP. ATP <=> 3',5'-Cyclic AMP + Diphosphate (R00089, EC 4.6.1.1). Catalysed by adenylate cyclase 1: ADCY1 (141496106); adenylate cyclase 2: ADCY2 (141496820); adenylate cyclase 3: ADCY3 (141504742); adenylate cyclase 4: ADCY4 (141521833); adenylate cyclase 5: ADCY5 (141507221); adenylate cyclase 6: ADCY6 (141514886); adenylate cyclase 7: ADCY7 (141505487); adenylate cyclase 8: ADCY8 (141499688); adenylate cyclase 9: ADCY9 (141495487).
  3',5'-Cyclic AMP => AMP. 3',5'-Cyclic AMP + H2O <=> AMP (R00191, EC 3.1.4.17, 3.1.4.53). Catalysed by cAMP-specific phosphodiesterase 4: PDE4D (141500131), PDE4A (141500287), PDE4C (141501118), PDE4B (141512365); cGMP-inhibited 3',5'-cyclic phosphodiesterase B: PDE3B (141518312); dual 3',5'-cyclic-AMP and -GMP phosphodiesterase 11: PDE11A (141507705); calcium/calmodulin-dependent 3',5'-cyclic nucleotide phosphodiesterase: PDE1C (141496409), PDE1A (141507674), PDE1B (141514706); cGMP-dependent 3',5'-cyclic phosphodiesterase: PDE2A (141508306); high affinity cAMP-specific 3',5'-cyclic phosphodiesterase 7: PDE7B (141488000), PDE7A (141499206); high affinity cAMP-specific and IBMX-insensitive 3',5'-cyclic phosphodiesterase 8: PDE8B (141499428), PDE8A (141521406); cAMP and cAMP-inhibited cGMP 3',5'-cyclic phosphodiesterase 10: PDE10A (141488170); cGMP-inhibited 3',5'-cyclic phosphodiesterase A: PDE3A (141493242).
  GMP => IMP. IMP + Ammonia + NADP+ <=> GMP + NADPH + H+ (R01134, EC 1.7.1.7). Catalysed by GMP reductase: GMPR (141502538), GMPR2 (141521845).
  GDP => GMP. GDP + H2O <=> GMP + Orthophosphate (R00328, EC 3.6.1.5, 3.6.1.6). Catalysed by apyrase: ENTPD3, ENTPD8, ENTPD1; ectonucleoside triphosphate diphosphohydrolase 5/6: ENTPD6 (141504356), ENTPD5 (141522363); soluble calcium-activated nucleotidase 1: CANT1 (141514307); ectonucleoside triphosphate diphosphohydrolase 4: ENTPD4 (141494275).
  dGTP => dGMP. dGTP + H2O <=> dGMP + Diphosphate (R01855, EC 3.6.1.-). Catalysed by XTP/dITP diphosphohydrolase: ITPA (141518246).
  dGMP <=> Deoxyguanosine. dGMP + H2O <=> Deoxyguanosine + Orthophosphate (R01968, EC 3.1.3.5, 3.1.3.89). Catalysed by 5'-nucleotidase: NT5M, NT5C1A, NT5DC4, 141518609, NT5C2; 5'-deoxynucleotidase: HDDC2; 5'-nucleotidase: NT5E.
  Deoxyguanosine <=> dGMP. ATP + Deoxyguanosine <=> ADP + dGMP (R01967, EC 2.7.1.113). Catalysed by deoxycitidine/deoxyadenosine/deoxyguanosine kinase: DCK.
  dGMP <=> dGDP. ATP + dGMP <=> ADP + dGDP (R02090, EC 2.7.4.8). Catalysed by guanylate kinase: GUK1.
  N6-Succino-2-amino-2'-deoxyadenylate => dZMP. N6-Succino-2-amino-2'-deoxyadenylate <=> dZMP + Fumarate (R12851, EC 4.3.2.2). Catalysed by adenylosuccinate lyase: ADSL.
  dZMP => dZDP. dZMP + ATP <=> dZDP + ADP (R12852, EC 2.7.4.8). Catalysed by guanylate kinase: GUK1.
  dZDP => dZTP. dZDP + ATP <=> dZTP + ADP (R12853, EC 2.7.4.6). Catalysed by nucleoside-diphosphate kinase: NME4, 141501727, NME7, 141513661, NME1, NME6.
  Deoxyguanosine <=> Guanine. Deoxyguanosine + Orthophosphate <=> Guanine + 2-Deoxy-D-ribose 1-phosphate (R01969, EC 2.4.2.1). Catalysed by purine-nucleoside phosphorylase: PNP.
  GTP => GDP. GTP + H2O <=> GDP + Orthophosphate (R00335, EC 3.6.1.5). Catalysed by apyrase: ENTPD3, ENTPD8, ENTPD1.
  GTP => GMP. GTP + H2O <=> GMP + Diphosphate (R00426, EC 3.6.1.9). Catalysed by ectonucleotide pyrophosphatase/phosphodiesterase family member 1/3: ENPP3, ENPP1.
  Guanosine 3'-diphosphate 5'-triphosphate <=> Guanosine 3',5'-bis(diphosphate). Guanosine 3'-diphosphate 5'-triphosphate + H2O <=> Guanosine 3',5'-bis(diphosphate) + Orthophosphate (R03409, EC 3.6.1.11). Catalysed by exopolyphosphatase: PRUNE1 (141488587).
  GTP => 3',5'-Cyclic GMP. GTP <=> 3',5'-Cyclic GMP + Diphosphate (R00434, EC 4.6.1.1, 4.6.1.2). Catalysed by adenylate cyclase 1: ADCY1; adenylate cyclase 2: ADCY2; adenylate cyclase 3: ADCY3; adenylate cyclase 4: ADCY4; adenylate cyclase 5: ADCY5; adenylate cyclase 6: ADCY6; adenylate cyclase 7: ADCY7; adenylate cyclase 8: ADCY8; adenylate cyclase 9: ADCY9; guanylate cyclase soluble subunit alpha: GUCY1A2 (141508202), GUCY1A1 (141517756); guanylate cyclase soluble subunit beta: 141508501, GUCY1B1 (141517754); heat-stable enterotoxin receptor: GUCY2C (141493334); guanylate cyclase 2D/E: GUCY2F (141488649), GUCY2D (141512145); atrial natriuretic peptide receptor 1: NPR1 (141513532); atrial natriuretic peptide receptor 2: NPR2 (141495176); guanylate cyclase 2G: 141522702.
  3',5'-Cyclic GMP => GMP. 3',5'-Cyclic GMP + H2O <=> GMP (R01234, EC 3.1.4.17, 3.1.4.35). Catalysed by cGMP-inhibited 3',5'-cyclic phosphodiesterase B: PDE3B; dual 3',5'-cyclic-AMP and -GMP phosphodiesterase 11: PDE11A; calcium/calmodulin-dependent 3',5'-cyclic nucleotide phosphodiesterase: PDE1C, PDE1A, PDE1B; rod cGMP-specific 3',5'-cyclic phosphodiesterase subunit beta: PDE6B (141516453); cone cGMP-specific 3',5'-cyclic phosphodiesterase subunit alpha': PDE6C (141519925); retinal rod rhodopsin-sensitive cGMP 3',5'-cyclic phosphodiesterase subunit delta: PDE6D (141489052); retinal rod rhodopsin-sensitive cGMP 3',5'-cyclic phosphodiesterase subunit gamma: PDE6G (141514255); high affinity cGMP-specific 3',5'-cyclic phosphodiesterase 9: PDE9A (141506809); cGMP-specific 3',5'-cyclic phosphodiesterase: PDE5A (141517372); cGMP-dependent 3',5'-cyclic phosphodiesterase: PDE2A; cAMP and cAMP-inhibited cGMP 3',5'-cyclic phosphodiesterase 10: PDE10A; cGMP-inhibited 3',5'-cyclic phosphodiesterase A: PDE3A.
  GTP => P1,P4-Bis(5'-guanosyl) tetraphosphate. P1,P4-Bis(5'-guanosyl) tetraphosphate + H2O <=> GTP + GMP (R01232, EC 3.6.1.17). Catalysed by bis(5'-nucleosidyl)-tetraphosphatase: NUDT2.
  P1,P3-Bis(5'-adenosyl) triphosphate => ADP. P1,P3-Bis(5'-adenosyl) triphosphate + H2O <=> ADP + AMP (R00187, EC 3.6.1.29). Catalysed by bis(5'-adenosyl)-triphosphatase: FHIT (141496360); ectonucleotide pyrophosphatase/phosphodiesterase family member 4: ENPP4 (141523697).
  ITP => IDP. ITP + H2O <=> IDP + Orthophosphate (R00719, EC 3.6.1.5). Catalysed by apyrase: ENTPD3, ENTPD8, ENTPD1.
  IDP <=> ITP. ATP + IDP <=> ADP + ITP (R00722, EC 2.7.4.6). Catalysed by nucleoside-diphosphate kinase: NME4, 141501727, NME7, 141513661, NME1, NME6.
  ITP => IMP. ITP + H2O <=> IMP + Diphosphate (R00720, EC 3.6.1.66). Catalysed by XTP/dITP diphosphohydrolase: ITPA.
  IDP => IMP. IDP + H2O <=> IMP + Orthophosphate (R00961, EC 3.6.1.5, 3.6.1.6). Catalysed by apyrase: ENTPD3, ENTPD8, ENTPD1; ectonucleoside triphosphate diphosphohydrolase 5/6: ENTPD6, ENTPD5; soluble calcium-activated nucleotidase 1: CANT1; ectonucleoside triphosphate diphosphohydrolase 4: ENTPD4.
  ADP-ribose => D-Ribose 5-phosphate. ADP-ribose + H2O <=> AMP + D-Ribose 5-phosphate (R01054, EC 3.6.1.13). Catalysed by ADP-ribose diphosphatase: NUDT9 (141517282).
  alpha-D-Ribose 1-phosphate <=> D-Ribose 5-phosphate (R01057, EC 5.4.2.2, 5.4.2.7). Catalysed by phosphoglucomutase: 141503278, PGM1 (141512376); phosphoglucomutase / phosphopentomutase: PGM2 (141518017).
  P1,P4-Bis(5'-xanthosyl) tetraphosphate => XTP. P1,P4-Bis(5'-xanthosyl) tetraphosphate + H2O <=> XTP + Xanthosine 5'-phosphate (R02805, EC 3.6.1.17). Catalysed by bis(5'-nucleosidyl)-tetraphosphatase: NUDT2.
  XTP => Xanthosine 5'-phosphate. XTP + H2O <=> Xanthosine 5'-phosphate + Diphosphate (R02720, EC 3.6.1.66). Catalysed by XTP/dITP diphosphohydrolase: ITPA.
  dIDP <=> dITP. ATP + dIDP <=> ADP + dITP (R03530, EC 2.7.4.6). Catalysed by nucleoside-diphosphate kinase: NME4, 141501727, NME7, 141513661, NME1, NME6.
  dITP => 2'-Deoxyinosine 5'-phosphate. dITP + H2O <=> 2'-Deoxyinosine 5'-phosphate + Diphosphate (R03531, EC 3.6.1.66). Catalysed by XTP/dITP diphosphohydrolase: ITPA.

[Modules complete in this genome]
  De novo purine biosynthesis, PRPP + glutamine => IMP (M00048)
  Adenine ribonucleotide biosynthesis, IMP => ADP,ATP (M00049)
  Guanine ribonucleotide biosynthesis, IMP => GDP,GTP (M00050)
  Deoxyribonucleotide biosynthesis, ADP/GDP/CDP/UDP => dATP/dGTP/dCTP/dUTP (M00053)
  PRPP biosynthesis, ribose-5P => PRPP (M00005)
  Purine degradation, xanthine => urea (M00546)
  Guanine ribonucleotide degradation, GMP => Urate (M00959)
  Adenine ribonucleotide degradation, AMP => Urate (M00958)
